Pathway: Integrated stress response (ISR) signaling pathway - Micrococcus yunnanensis
KEGG pathway myu04156
Organism: Micrococcus yunnanensis (Prokaryotes > Bacteria > Actinomycetota > Micrococcus)
Derived from the reference map by orthology, which does not show that the pathway is active here.
Only part of this genome's gene assignments is listed here.
Class: Cellular Processes > Cell growth and death

[Genes]
- dnaK (M8233_08940): molecular chaperone DnaK [K04043]
- groL (M8233_01810): chaperonin GroEL [K04077; EC 5.6.1.7]
- groL (M8233_07895): chaperonin GroEL [K04077; EC 5.6.1.7]
